Corynebacterium-Pseudopelargi (paromita98/RECONSTRUCTION-OF-GENOME-SCALE-METABOLIC-MODEL): L-isoleucine biosynthesis II
Organism: Corynebacterium pseudopelargi
16 reactions and 5 genes.

1. L-Leucine:2-oxoglutarate aminotransferase (rxn00806_c0), EC 2.6.1.42
   2-Oxoglutarate + L-Leucine <-> L-Glutamate + 4MOP  (cytosol)
   Genes: NZ_CP033898_1_774040_775125
   KEGG R01090; MetaNetX MNXR96229

2. L-Valine:2-oxoglutarate aminotransferase (rxn00903_c0), EC 2.6.1.42
   2-Oxoglutarate + L-Valine <-> L-Glutamate + 3-Methyl-2-oxobutanoate  (cytosol)
   Genes: NZ_CP033898_1_774040_775125
   KEGG R01214; MetaNetX MNXR96230

3. L-Isoleucine:2-oxoglutarate aminotransferase (rxn01575_c0), EC 2.6.1.42
   2-Oxoglutarate + L-Isoleucine <-> L-Glutamate + 3MOP  (cytosol)
   Genes: NZ_CP033898_1_774040_775125
   KEGG R02199; MetaNetX MNXR96228

4. 2,3-Dihydroxy-3-methylbutanoate hydro-lyase (rxn00898_c0), EC 4.2.1.9
   2,3-Dihydroxy-isovalerate -> H2O + 3-Methyl-2-oxobutanoate  (cytosol)
   Genes: NZ_CP033898_1_1389803_1391641
   KEGG R01209; MetaNetX MNXR106867

5. (R)-2-Methylmalate hydro-lyase (rxn02749_c0), EC 4.2.1.35
   D-Citramalate <-> H2O + Citraconate  (cytosol)
   Genes: NZ_CP033898_1_1365270_1363870
   KEGG R03896; MetaNetX MNXR108509

6. (R)-2,3-Dihydroxy-3-methylbutanoate hydro-lyase (rxn15467_c0), EC 4.2.1.9
   (2R)-2,3-dihydroxy-3-methylbutanoate -> H2O + 3-Methyl-2-oxobutanoate  (cytosol)
   Genes: NZ_CP033898_1_1389803_1391641

7. pyruvate:pyruvate acetaldehydetransferase (decarboxylating) (rxn00003_c0), EC 2.2.1.6, 4.1.3.18
   H+ + 2 Pyruvate -> CO2 + ALCTT  (cytosol)
   Genes: NZ_CP033898_1_1387383_1385671
   KEGG R00006; MetaNetX MNXR106335

8. 2-Acetolactate pyruvate-lyase (carboxylating) (rxn02185_c0), EC 2.2.1.6, 4.1.3.18
   ALCTT + TPP <-> Pyruvate + 2-Hydroxyethyl-ThPP  (cytosol)
   Genes: NZ_CP033898_1_1387383_1385671
   KEGG R03050; MetaNetX MNXR107912

9. pyruvate:thiamin diphosphate acetaldehydetransferase (decarboxylating) (rxn00011_c0), EC 1.2.4.1
   H+ + Pyruvate + TPP -> CO2 + 2-Hydroxyethyl-ThPP  (cytosol)
   Genes: NZ_CP033898_1_1387383_1385671
   KEGG R00014; MetaNetX MNXR102428

10. (S)-2-Aceto-2-hydroxybutanoate pyruvate-lyase (carboxylating) (rxn03194_c0), EC 2.2.1.6, 4.1.3.18
   2-Hydroxyethyl-ThPP + 2-Oxobutyrate <-> TPP + 2-Aceto-2-hydroxybutanoate  (cytosol)
   Genes: NZ_CP033898_1_1387383_1385671

11. (S)-2-Acetolactate pyruvate-lyase (carboxylating) (rxn15491_c0), EC 2.2.1.6, 4.1.3.18
   TPP + (2S)-2-hydroxy-2-methyl-3-oxobutanoate <-> Pyruvate + 2-Hydroxyethyl-ThPP  (cytosol)
   Genes: NZ_CP033898_1_1387383_1385671

12. pyruvate:2-oxobutanoate acetaldehydetransferase (decarboxylating) (rxn08043_c0), EC 2.2.1.6, 4.1.3.18
   H+ + Pyruvate + 2-Oxobutyrate -> CO2 + 2-Aceto-2-hydroxybutanoate  (cytosol)
   Genes: NZ_CP033898_1_1387383_1385671

13. ketol-acid reductoisomerase (2-Acetolactate) (rxn08764_c0), EC 1.1.1.86, 1.1.1.89
   H+ + NADPH + 2-Aceto-2-hydroxybutanoate <-> NADP + 2,3-Dihydroxy-3-methylvalerate  (cytosol)
   Genes: NZ_CP033898_1_1384916_1383936

14. (R)-2,3-Dihydroxy-3-methylpentanoate hydro-lyase (rxn03437_c0), EC 4.2.1.9
   2,3-Dihydroxy-3-methylvalerate -> H2O + 3MOP  (cytosol)
   Genes: NZ_CP033898_1_1389803_1391641

15. dihydroxy-acid dehydratase (2,3-dihydroxy-3-methylpentanoate) (rxn09889_c0), EC 4.2.1.9
   2,3-Dihydroxy-3-methylvalerate -> H2O + (R)-2-Oxo-3-methylpentanoate  (cytosol)
   Genes: NZ_CP033898_1_1389803_1391641

16. pyruvate:pyruvate acetaldehydetransferase (decarboxylating) (rxn15021_c0), EC 2.2.1.6, 4.1.3.18
   H+ + 2 Pyruvate -> CO2 + (2S)-2-hydroxy-2-methyl-3-oxobutanoate  (cytosol)
   Genes: NZ_CP033898_1_1387383_1385671